AMP biosynthesis via de novo pathway in Acanthamoeba castellanii str. Neff

Class: Purine metabolism. Proteins placed by automatic annotation (unreviewed entries).

Sub-pathway: AMP from IMP
Step 1 of 2: adenylosuccinate synthase (EC 6.3.4.4). Genes: ACA1_182320 (L8H841), ACA1_175380 (L8HJJ6)
  IMP + L-aspartate + GTP = N(6)-(1,2-dicarboxyethyl)-AMP + GDP + phosphate + 2 H(+) [RHEA:15753]
Step 2 of 2: adenylosuccinate lyase (EC 4.3.2.2). Genes: ACA1_270250 (L8H526), ACA1_182310 (L8H721)
  N(6)-(1,2-dicarboxyethyl)-AMP = fumarate + AMP [RHEA:16853]
  (2S)-2-[5-amino-1-(5-phospho-beta-D-ribosyl)imidazole-4-carboxamido]succinate = 5-amino-1-(5-phospho-beta-D-ribosyl)imidazole-4-carboxamide + fumarate [RHEA:23920]
